Pathway: Carbon fixation in photosynthetic organisms - Myxococcus sp. MxC21-1
KEGG pathway myx00710
Organism: Myxococcus sp. MxC21-1 (Prokaryotes > Bacteria > Myxococcota > Myxococcus)
Projected from a reference pathway through KEGG orthologs, so not all of it need apply to this organism.
Class: Metabolism > Energy metabolism

CAM (Crassulacean acid metabolism), dark (module M00168, complete in this genome)
Step 1: Phosphoenolpyruvate + CO2 => Oxaloacetate. Orthophosphate + Oxaloacetate <=> H2O + Phosphoenolpyruvate + CO2 (R00345, EC 4.1.1.31). Catalysed by phosphoenolpyruvate carboxylase: QEG98_24665.
Step 2: Oxaloacetate => (S)-Malate. (S)-Malate + NAD+ <=> Oxaloacetate + NADH + H+ (R00342, EC 1.1.1.37). Catalysed by malate dehydrogenase: mdh (QEG98_18970).

Reductive pentose phosphate cycle (Calvin cycle) (module M00165, partly present)
Step 1: CO2 + D-Ribulose 1,5-bisphosphate => 3-Phospho-D-glycerate. Reaction R00024. No gene is listed for this step.
Step 2: 3-Phospho-D-glycerate => 3-Phospho-D-glyceroyl phosphate. ATP + 3-Phospho-D-glycerate <=> ADP + 3-Phospho-D-glyceroyl phosphate (R01512, EC 2.7.2.3). Catalysed by phosphoglycerate kinase: QEG98_15020.
Step 3: 3-Phospho-D-glyceroyl phosphate => D-Glyceraldehyde 3-phosphate. D-Glyceraldehyde 3-phosphate + Orthophosphate + NAD+ <=> 3-Phospho-D-glyceroyl phosphate + NADH + H+ (R01061, EC 1.2.1.12). Catalysed by glyceraldehyde 3-phosphate dehydrogenase (phosphorylating): gap (QEG98_15015).
Step 4: D-Glyceraldehyde 3-phosphate <=> Glycerone phosphate (R01015, EC 5.3.1.1). Catalysed by triosephosphate isomerase (TIM): tpiA (QEG98_15025).
Step 5: D-Glyceraldehyde 3-phosphate + Glycerone phosphate => D-Fructose 1,6-bisphosphate. D-Fructose 1,6-bisphosphate <=> Glycerone phosphate + D-Glyceraldehyde 3-phosphate (R01068, EC 4.1.2.13). Catalysed by fructose-bisphosphate aldolase, class I: QEG98_19995.
Step 6: D-Fructose 1,6-bisphosphate => D-Fructose 6-phosphate. Reaction R00762. No gene is listed for this step.
Step 7: D-Fructose 6-phosphate + D-Glyceraldehyde 3-phosphate <=> D-Erythrose 4-phosphate + D-Xylulose 5-phosphate (R01067, EC 2.2.1.1). Catalysed by transketolase: tkt (QEG98_41160).
Step 8: D-Erythrose 4-phosphate + Glycerone phosphate => Sedoheptulose 1,7-bisphosphate. Sedoheptulose 1,7-bisphosphate <=> Glycerone phosphate + D-Erythrose 4-phosphate (R01829, EC 4.1.2.13). Catalysed by fructose-bisphosphate aldolase, class I: QEG98_19995.
Step 9: From the product of step 7: D-Erythrose 4-phosphate + D-Fructose 6-phosphate => Sedoheptulose 7-phosphate + D-Glyceraldehyde 3-phosphate. Sedoheptulose 7-phosphate + D-Glyceraldehyde 3-phosphate <=> D-Erythrose 4-phosphate + D-Fructose 6-phosphate (R08575, EC 2.2.1.2). Catalysed by transaldolase: fsa (QEG98_32550).
Step 10: From the product of step 8: Sedoheptulose 1,7-bisphosphate => Sedoheptulose 7-phosphate. Reaction R01845. No gene is listed for this step.
Step 11: Sedoheptulose 7-phosphate + D-Glyceraldehyde 3-phosphate <=> D-Ribose 5-phosphate + D-Xylulose 5-phosphate (R01641, EC 2.2.1.1). Catalysed by transketolase: tkt.
Step 12: D-Ribose 5-phosphate <=> D-Ribulose 5-phosphate (R01056, EC 5.3.1.6). Catalysed by ribose 5-phosphate isomerase A: rpiA (QEG98_30135); ribose 5-phosphate isomerase B: rpiB (QEG98_25740).
Step 13: From the product of step 11: D-Xylulose 5-phosphate => D-Ribulose 5-phosphate. D-Ribulose 5-phosphate <=> D-Xylulose 5-phosphate (R01529, EC 5.1.3.1). Catalysed by ribulose-phosphate 3-epimerase: rpe (QEG98_35195).
Step 14: D-Ribulose 5-phosphate => D-Ribulose 1,5-bisphosphate. Reaction R01523. No gene is listed for this step.

Modules complete in this genome
* CAM (Crassulacean acid metabolism), dark (M00168)
